A KEGG organism pathway
Organism: Rhodovulum sulfidophilum (Prokaryotes > Bacteria > Alphaproteobacteria > Rhodovulum)
The steps and any description are KEGG's general ones. This genome's genes are matched to them by orthology.

Reactions
  UDP-glucose <=> UDP-glucuronate. UDP-glucose + H2O + 2 NAD+ <=> UDP-glucuronate + 2 NADH + 2 H+ (R00286, EC 1.1.1.22). Catalysed by UDPglucose 6-dehydrogenase: NHU_00290.
  D-Xylulose <=> D-Xylulose 5-phosphate. ATP + D-Xylulose <=> ADP + D-Xylulose 5-phosphate (R01639, EC 2.7.1.17). Catalysed by xylulokinase: xylB (NHU_01493).
  D-Glucose 1-phosphate => UDP-glucose. UTP + D-Glucose 1-phosphate <=> Diphosphate + UDP-glucose (R00289, EC 2.7.7.9). Catalysed by UTP--glucose-1-phosphate uridylyltransferase: NHU_01308, NHU_03991.
  D-Fructuronate <=> D-Mannonate. D-Mannonate + NAD+ <=> D-Fructuronate + NADH + H+ (R02454, EC 1.1.1.57). Catalysed by fructuronate reductase: NHU_03765, NHU_04318.
  D-Mannonate <=> 2-Dehydro-3-deoxy-D-gluconate. D-Mannonate <=> 2-Dehydro-3-deoxy-D-gluconate + H2O (R05606, EC 4.2.1.8). Catalysed by mannonate dehydratase: NHU_01492.
  3-Dehydro-L-gulonate => 3-Dehydro-L-gulonate 6-phosphate. 3-Dehydro-L-gulonate + ATP <=> 3-Dehydro-L-gulonate 6-phosphate + ADP (R07127, EC 2.7.1.53). Catalysed by L-xylulokinase: NHU_00495.
  L-Xylulose <=> L-Xylulose 5-phosphate. ATP + L-Xylulose <=> ADP + L-Xylulose 5-phosphate (R01901, EC 2.7.1.53). Catalysed by L-xylulokinase: NHU_00495.
  D-Xylonate <=> 2-Dehydro-3-deoxy-D-xylonate. D-Xylonate <=> 2-Dehydro-3-deoxy-D-xylonate + H2O (R02429, EC 4.2.1.82). Catalysed by xylonate dehydratase: NHU_01484.
  D-Xylose <=> D-Xylulose (R01432, EC 5.3.1.5). Catalysed by xylose isomerase: xylA (NHU_03766).
  D-Ribulose 5-phosphate <=> D-Xylulose 5-phosphate (R01529, EC 5.1.3.1). Catalysed by ribulose-phosphate 3-epimerase: rpe (NHU_01391).
  D-Ribulose 1-phosphate <=> Glycerone phosphate + Glycolaldehyde (R12696, EC 4.1.2.17). Catalysed by L-fuculose-phosphate aldolase: NHU_00242.

Name of this pathway: Pentose and glucuronate interconversions - Rhodovulum sulfidophilum
KEGG pathway rsu00040
Class: Metabolism > Carbohydrate metabolism
